Carbohydrate-active enzymes of one genome, by CAZy family (locus or protein name [GenBank protein]).
Glycoside Hydrolases (GH) in 33 proteins; GlycosylTransferases (GT) in 26 proteins; Carbohydrate Esterases (CE) in 3 proteins; Carbohydrate-Binding Modules (CBM) in 16 proteins

GH1
  KOG86_005910 (LacG) [XQN62006.1]
  KOG86_007350 [XQN62285.1]
  KOG86_009150 [XQN62629.1]
GH2+CBM71+CBM71
  KOG86_003920 (BgaA) [XQN63524.1]
  KOG86_007160 [XQN62247.1]
GH8
  KOG86_003695 [XQN63479.1]
GH13
  KOG86_008670 [XQN62533.1]
  KOG86_004145 [XQN63569.1]
GH20
  KOG86_009855 [XQN62768.1]
GH20+GH20
  KOG86_000590 (StrH) [XQN62939.1]
GH23
  KOG86_005735 [XQN61973.1]
GH25
  KOG86_006035 [XQN62031.1]
GH29
  KOG86_002130 [XQN63206.1]
  KOG86_009880 [XQN63839.1]
GH32
  KOG86_008095 [XQN62423.1]
GH35
  KOG86_000600 [XQN62941.1]
GH38
  KOG86_009865 [XQN62770.1]
GH70
  KOG86_007125 [XQN62241.1]
GH73
  KOG86_006500 [XQN62122.1]
GH77
  KOG86_000925 (MalQ) [XQN63004.1]
GH92
  KOG86_009875 [XQN62772.1]
GH95
  KOG86_002230 [XQN63226.1]
GH101+CBM32
  KOG86_008580 [XQN62517.1]
GH125
  KOG86_009870 [XQN62771.1]
GHnc
  KOG86_001930 [XQN63167.1]
GT1
  KOG86_009455 [XQN62690.1]
GT2
  KOG86_003690 [XQN63478.1]
  KOG86_004210 [XQN63582.1]
  KOG86_003475 [XQN63437.1]
  KOG86_009800 [XQN62757.1]
  KOG86_005345 [XQN61899.1]
  KOG86_008610 [XQN62522.1]
GT4
  KOG86_006280 [XQN62078.1]
  KOG86_008245 (GtfA) [XQN62452.1]
  KOG86_006275 [XQN62077.1]
  KOG86_008615 [XQN62523.1]
GT5
  KOG86_005310 (GlgA) [XQN63791.1]
GT8
  KOG86_008240 (GtfB) [XQN62451.1]
  KOG86_008280 [XQN62459.1]
  KOG86_008275 [XQN62458.1]
GT28
  KOG86_007475 [XQN62310.1]
GT35
  KOG86_000930 (GlgP) [XQN63005.1]
GT51
  KOG86_008570 (Pbp1A) [XQN62515.1]
  KOG86_001370 (Pbp2A) [XQN63072.1]
  KOG86_000960 (Pbp1B) [XQN63011.1]
GT111
  KOG86_008630 [XQN62526.1]
GT113
  KOG86_008590 [XQN62518.1]
GT119
  KOG86_006320 (FtsW) [XQN62086.1]
  KOG86_007140 [XQN62244.1]
GT121
  KOG86_002740 [XQN63809.1]
GT125
  KOG86_008625 [XQN62525.1]
CE4
  KOG86_007105 (PgdA) [XQN62237.1]
CE7
  KOG86_003235 [XQN63815.1]
CE9
  KOG86_001255 (NagA) [XQN63051.1]
CBM32+GH20+CBM32+GH84+CBM32+CBM32+CBMnc
  KOG86_008575 [XQN62516.1]
CBM32+GH85
  KOG86_002320 [XQN63244.1]
CBM34+GH13
  KOG86_005620 [XQN61952.1]
CBM40+GH33
  KOG86_003240 [XQN63391.1]
CBM41+CBM41+CBM48+GH13
  KOG86_009090 [XQN62617.1]
CBM41+CBM48+GH13
  KOG86_005285 (PulA) [XQN63786.1]
CBM48+GH13
  KOG86_005295 (GlgB) [XQN63788.1]
CBM50
  KOG86_001230 [XQN63047.1]
  KOG86_009765 [XQN62750.1]
  KOG86_007780 [XQN62368.1]

The entry described above is Streptococcus oralis E734.